Pathway: Peptidoglycan biosynthesis - Crocosphaera subtropica
KEGG pathway cyt00550
Organism: Crocosphaera subtropica (Prokaryotes > Bacteria > Cyanobacteriota > Crocosphaera)
The steps and any description are KEGG's general ones. This genome's genes are matched to them by orthology.
Class: Metabolism > Glycan biosynthesis and metabolism

[Reactions]
* UDP-N-acetyl-alpha-D-glucosamine => UDP-N-acetyl-3-(1-carboxyvinyl)-D-glucosamine. Phosphoenolpyruvate + UDP-N-acetyl-alpha-D-glucosamine <=> UDP-N-acetyl-3-(1-carboxyvinyl)-D-glucosamine + Orthophosphate (R00660, EC 2.5.1.7). Catalysed by UDP-N-acetylglucosamine 1-carboxyvinyltransferase: murA (cce_0401).
* UDP-N-acetyl-3-(1-carboxyvinyl)-D-glucosamine => UDP-N-acetylmuramate. UDP-N-acetylmuramate + NAD+ <=> UDP-N-acetyl-3-(1-carboxyvinyl)-D-glucosamine + NADH + H+ (R03191, EC 1.3.1.98). Catalysed by UDP-N-acetylmuramate dehydrogenase: murB (cce_2372).
* UDP-N-acetylmuramate => UDP-N-acetylmuramoyl-L-alanine. ATP + UDP-N-acetylmuramate + L-Alanine <=> ADP + Orthophosphate + UDP-N-acetylmuramoyl-L-alanine (R03193, EC 6.3.2.8). Catalysed by UDP-N-acetylmuramate--alanine ligase: murC (cce_2373).
* UDP-N-acetylmuramoyl-L-alanine => UDP-N-acetylmuramoyl-L-alanyl-D-glutamate. ATP + UDP-N-acetylmuramoyl-L-alanine + D-Glutamate <=> ADP + Orthophosphate + UDP-N-acetylmuramoyl-L-alanyl-D-glutamate (R02783, EC 6.3.2.9). Catalysed by UDP-N-acetylmuramoylalanine--D-glutamate ligase: murD (cce_0240).
* UDP-N-acetylmuramoyl-L-alanyl-gamma-D-glutamyl-L-lysine + D-Alanyl-D-alanine => UDPMurNAc(oyl-L-Ala-D-gamma-Glu-L-Lys-D-Ala-D-Ala). ATP + UDP-N-acetylmuramoyl-L-alanyl-gamma-D-glutamyl-L-lysine + D-Alanyl-D-alanine <=> ADP + Orthophosphate + UDPMurNAc(oyl-L-Ala-D-gamma-Glu-L-Lys-D-Ala-D-Ala) (R04573, EC 6.3.2.10). Catalysed by UDP-N-acetylmuramoyl-tripeptide--D-alanyl-D-alanine ligase: murF (cce_4424).
* UDPMurNAc(oyl-L-Ala-D-gamma-Glu-L-Lys-D-Ala-D-Ala) + di-trans,poly-cis-Undecaprenyl phosphate => MurAc(oyl-L-Ala-D-gamma-Glu-L-Lys-D-Ala-D-Ala)-diphospho-undecaprenol. UDPMurNAc(oyl-L-Ala-D-gamma-Glu-L-Lys-D-Ala-D-Ala) + di-trans,poly-cis-Undecaprenyl phosphate <=> UMP + MurAc(oyl-L-Ala-D-gamma-Glu-L-Lys-D-Ala-D-Ala)-diphospho-undecaprenol (R05629, EC 2.7.8.13). Catalysed by phospho-N-acetylmuramoyl-pentapeptide-transferase: mraY (cce_0912).
* MurAc(oyl-L-Ala-D-gamma-Glu-L-Lys-D-Ala-D-Ala)-diphospho-undecaprenol => Undecaprenyl-diphospho-N-acetylmuramoyl-(N-acetylglucosamine)-L-alanyl-gamma-D-glutamyl-L-lysyl-D-alanyl-D-alanine. MurAc(oyl-L-Ala-D-gamma-Glu-L-Lys-D-Ala-D-Ala)-diphospho-undecaprenol + UDP-N-acetyl-alpha-D-glucosamine <=> Undecaprenyl-diphospho-N-acetylmuramoyl-(N-acetylglucosamine)-L-alanyl-gamma-D-glutamyl-L-lysyl-D-alanyl-D-alanine + UDP (R05662, EC 2.4.1.227). Catalysed by UDP-N-acetylglucosamine--N-acetylmuramyl-(pentapeptide) pyrophosphoryl-undecaprenol N-acetylglucosamine transferase: murG (cce_1284).
* Undecaprenyl-diphospho-N-acetylmuramoyl-(N-acetylglucosamine)-L-alanyl-gamma-D-glutamyl-L-lysyl-D-alanyl-D-alanine => Undecaprenyl-diphospho-N-acetylmuramoyl-(N-acetylglucosamine)-L-alanyl-D-isoglutaminyl-L-lysyl-D-alanyl-D-alanine. ATP + Undecaprenyl-diphospho-N-acetylmuramoyl-(N-acetylglucosamine)-L-alanyl-gamma-D-glutamyl-L-lysyl-D-alanyl-D-alanine + Ammonia <=> ADP + Orthophosphate + Undecaprenyl-diphospho-N-acetylmuramoyl-(N-acetylglucosamine)-L-alanyl-D-isoglutaminyl-L-lysyl-D-alanyl-D-alanine (R05030, EC 6.3.5.13). Catalysed by lipid II isoglutaminyl synthase (glutamine-hydrolysing): cce_2026; lipid II isoglutaminyl synthase (glutamine-hydrolysing): cce_0407.
* UDP-N-acetylmuramoyl-L-alanyl-D-glutamate => UDP-N-acetylmuramoyl-L-alanyl-gamma-D-glutamyl-meso-2,6-diaminopimelate. ATP + UDP-N-acetylmuramoyl-L-alanyl-D-glutamate + meso-2,6-Diaminoheptanedioate <=> ADP + Orthophosphate + UDP-N-acetylmuramoyl-L-alanyl-gamma-D-glutamyl-meso-2,6-diaminopimelate (R02788, EC 6.3.2.13). Catalysed by UDP-N-acetylmuramoyl-L-alanyl-D-glutamate--2,6-diaminopimelate ligase: murE (cce_0818).
* UDP-N-acetylmuramoyl-L-alanyl-gamma-D-glutamyl-meso-2,6-diaminopimelate + D-Alanyl-D-alanine => UDP-N-acetylmuramoyl-L-alanyl-D-glutamyl-6-carboxy-L-lysyl-D-alanyl-D-alanine. ATP + UDP-N-acetylmuramoyl-L-alanyl-gamma-D-glutamyl-meso-2,6-diaminopimelate + D-Alanyl-D-alanine <=> ADP + Orthophosphate + UDP-N-acetylmuramoyl-L-alanyl-D-glutamyl-6-carboxy-L-lysyl-D-alanyl-D-alanine (R04617, EC 6.3.2.10). Catalysed by UDP-N-acetylmuramoyl-tripeptide--D-alanyl-D-alanine ligase: murF.
* UDP-N-acetylmuramoyl-L-alanyl-D-glutamyl-6-carboxy-L-lysyl-D-alanyl-D-alanine + di-trans,poly-cis-Undecaprenyl phosphate => Undecaprenyl-diphospho-N-acetylmuramoyl-L-alanyl-D-glutamyl-meso-2,6-diaminopimeloyl-D-alanyl-D-alanine. UDP-N-acetylmuramoyl-L-alanyl-D-glutamyl-6-carboxy-L-lysyl-D-alanyl-D-alanine + di-trans,poly-cis-Undecaprenyl phosphate <=> UMP + Undecaprenyl-diphospho-N-acetylmuramoyl-L-alanyl-D-glutamyl-meso-2,6-diaminopimeloyl-D-alanyl-D-alanine (R05630, EC 2.7.8.13). Catalysed by phospho-N-acetylmuramoyl-pentapeptide-transferase: mraY.
* Undecaprenyl-diphospho-N-acetylmuramoyl-L-alanyl-D-glutamyl-meso-2,6-diaminopimeloyl-D-alanyl-D-alanine => Undecaprenyl-diphospho-N-acetylmuramoyl-(N-acetylglucosamine)-L-alanyl-D-glutamyl-meso-2,6-diaminopimeloyl-D-alanyl-D-alanine. Undecaprenyl-diphospho-N-acetylmuramoyl-L-alanyl-D-glutamyl-meso-2,6-diaminopimeloyl-D-alanyl-D-alanine + UDP-N-acetyl-alpha-D-glucosamine <=> Undecaprenyl-diphospho-N-acetylmuramoyl-(N-acetylglucosamine)-L-alanyl-D-glutamyl-meso-2,6-diaminopimeloyl-D-alanyl-D-alanine + UDP (R05032, EC 2.4.1.227). Catalysed by UDP-N-acetylglucosamine--N-acetylmuramyl-(pentapeptide) pyrophosphoryl-undecaprenol N-acetylglucosamine transferase: murG.
* UDP-N-acetyl-3-(1-carboxyvinyl)-D-glucosamine => UDP-N-acetylmuramate. UDP-N-acetylmuramate + NADP+ <=> UDP-N-acetyl-3-(1-carboxyvinyl)-D-glucosamine + NADPH + H+ (R03192, EC 1.3.1.98). Catalysed by UDP-N-acetylmuramate dehydrogenase: murB.
* D-Alanine <=> D-Alanyl-D-alanine. ATP + 2 D-Alanine <=> ADP + Orthophosphate + D-Alanyl-D-alanine (R01150, EC 6.3.2.4). Catalysed by D-alanine-D-alanine ligase: cce_3118, ddlA (cce_4735).
* trans,trans-Farnesyl diphosphate => di-trans,poly-cis-Undecaprenyl diphosphate. trans,trans-Farnesyl diphosphate + 8 Isopentenyl diphosphate <=> di-trans,poly-cis-Undecaprenyl diphosphate + 8 Diphosphate (R06447, EC 2.5.1.31). Catalysed by undecaprenyl diphosphate synthase: uppS2 (cce_1349), uppS1 (cce_2302).
* di-trans,poly-cis-Undecaprenyl diphosphate => di-trans,poly-cis-Undecaprenyl phosphate. di-trans,poly-cis-Undecaprenyl diphosphate + H2O <=> di-trans,poly-cis-Undecaprenyl phosphate + Orthophosphate (R05627, EC 3.6.1.27). Catalysed by undecaprenyl-diphosphatase: bacA (cce_0440).

[Other genes on the map]
* cce_3531: penicillin-binding protein 1A [K05366; EC 2.4.99.28, 3.4.16.4]
* ftsW (cce_4540): putative cell division protein [K03588; EC 2.4.99.28]
* rodA (cce_0922): putative rod shape-determining protein [K05837; EC 2.4.99.28]
* cce_3458: penicillin binding protein, transpeptidase [K05515; EC 3.4.16.4]
* cce_3444: penicillin-binding protein [K03587; EC 3.4.16.4]
* dacB (cce_1779): probable D-alanyl-D-alanine carboxypeptidase [K07259; EC 3.4.16.4, 3.4.21.-]
* cce_2331: putative D-alanyl-D-alanine carboxypeptidase [K07259; EC 3.4.16.4, 3.4.21.-]
* cce_3005: carboxypeptidase [K07260; EC 3.4.17.14]
